Riboflavin metabolism - Corynebacterium bovis
KEGG pathway cbov00740
Organism: Corynebacterium bovis (Prokaryotes > Bacteria > Actinomycetota > Corynebacterium)
Projected from a reference pathway through KEGG orthologs, so not all of it need apply to this organism.
Only part of this genome's gene assignments is listed here.
Class: Metabolism > Metabolism of cofactors and vitamins

[Riboflavin biosynthesis, plants and bacteria, GTP => riboflavin/FMN/FAD (module M00125, partly present)]
(1) GTP => 2,5-Diamino-6-(5-phospho-D-ribosylamino)pyrimidin-4(3H)-one. GTP + 4 H2O <=> Formate + 2,5-Diamino-6-(5-phospho-D-ribosylamino)pyrimidin-4(3H)-one + 2 Orthophosphate (R00425, EC 3.5.4.25). Catalysed by 3,4-dihydroxy 2-butanone 4-phosphate synthase / GTP cyclohydrolase II: ribBA (CBOVI_05425).
(2) 2,5-Diamino-6-(5-phospho-D-ribosylamino)pyrimidin-4(3H)-one => 5-Amino-6-(5'-phosphoribosylamino)uracil. 2,5-Diamino-6-(5-phospho-D-ribosylamino)pyrimidin-4(3H)-one + H2O <=> 5-Amino-6-(5'-phosphoribosylamino)uracil + Ammonia (R03459, EC 3.5.4.26). Catalysed by diaminohydroxyphosphoribosylaminopyrimidine deaminase / 5-amino-6-(5-phosphoribosylamino)uracil reductase: ribD (CBOVI_05415).
(3) 5-Amino-6-(5'-phosphoribosylamino)uracil => 5-Amino-6-(5'-phospho-D-ribitylamino)uracil. 5-Amino-6-(5'-phospho-D-ribitylamino)uracil + NADP+ <=> 5-Amino-6-(5'-phosphoribosylamino)uracil + NADPH + H+ (R03458, EC 1.1.1.193). Catalysed by diaminohydroxyphosphoribosylaminopyrimidine deaminase / 5-amino-6-(5-phosphoribosylamino)uracil reductase: ribD.
(4) 5-Amino-6-(5'-phospho-D-ribitylamino)uracil => 5-Amino-6-(1-D-ribitylamino)uracil. Reaction R07280.
(5) New starting compound: D-Ribulose 5-phosphate => L-3,4-Dihydroxybutan-2-one 4-phosphate. D-Ribulose 5-phosphate <=> L-3,4-Dihydroxybutan-2-one 4-phosphate + Formate (R07281, EC 4.1.99.12). Catalysed by 3,4-dihydroxy 2-butanone 4-phosphate synthase / GTP cyclohydrolase II: ribBA.
(6) 5-Amino-6-(1-D-ribitylamino)uracil + L-3,4-Dihydroxybutan-2-one 4-phosphate => 6,7-Dimethyl-8-(D-ribityl)lumazine. 5-Amino-6-(1-D-ribitylamino)uracil + L-3,4-Dihydroxybutan-2-one 4-phosphate <=> 6,7-Dimethyl-8-(D-ribityl)lumazine + 2 H2O + Orthophosphate (R04457, EC 2.5.1.78). Catalysed by 6,7-dimethyl-8-ribityllumazine synthase: ribH (CBOVI_05430).
(7) 6,7-Dimethyl-8-(D-ribityl)lumazine => Riboflavin. 2 6,7-Dimethyl-8-(D-ribityl)lumazine <=> Riboflavin + 5-Amino-6-(1-D-ribitylamino)uracil (R00066, EC 2.5.1.9). Catalysed by riboflavin synthase: ribE (CBOVI_05420).
(8) Riboflavin => FMN. ATP + Riboflavin <=> ADP + FMN (R00549, EC 2.7.1.26). Catalysed by riboflavin kinase / FMN adenylyltransferase: ribF (CBOVI_04680).
(9) FMN => FAD. ATP + FMN <=> Diphosphate + FAD (R00161, EC 2.7.7.2). Catalysed by riboflavin kinase / FMN adenylyltransferase: ribF.

[Further reactions]
FMN => Reduced FMN. Reduced FMN + NADP+ <=> FMN + NADPH + H+ (R05706, EC 1.5.1.38). Catalysed by FMN reductase: CBOVI_08255.
